Capsule polysaccharide biosynthesis in Streptococcus agalactiae

Class: Capsule biogenesis. Proteins placed by automatic annotation (unreviewed entries).

Member: non-specific protein-tyrosine kinase (EC 2.7.10.2). Genes: cpsD (C4618_01950, Q1G5S8), Q67A39, Q67AY4, Q67AZ8, cpsD (A0A481S4E5)
  L-tyrosyl-[protein] + ATP = O-phospho-L-tyrosyl-[protein] + ADP + H(+) [RHEA:10596]
Member: protein-tyrosine-phosphatase (EC 3.1.3.48). Genes: cpsB (A3KLJ9), cpsB (AX245_01575, Q1G5T0)
  O-phospho-L-tyrosyl-[protein] + H2O = L-tyrosyl-[protein] + phosphate [RHEA:10684]
Other members. Genes: cpsC (A3KLK0), cpsC (AX245_01570, Q67AY5)
